Organism: Spirodela polyrhiza
Source: MapMan bin assignment (PLAZA 5.0)

Synthase (2):
Spipo7G0049200, Spipo25G0009900

Acyltransferase (1):
Spipo6G0046900

Synthase (2):
Spipo4G0013100, Spipo20G0028300

Kinase activities (19):
Spipo0G0034600 Spipo0G0170700 Spipo10G0038500 Spipo13G0013100 Spipo14G0027200 Spipo15G0023300 Spipo15G0025200 Spipo15G0031800 Spipo16G0041800 Spipo19G0014700 Spipo20G0006500 Spipo20G0015300 Spipo25G0018100 Spipo26G0028000 Spipo2G0021400 Spipo3G0062200 Spipo4G0007200 Spipo7G0041300 Spipo9G0043700

Kinase activities (8):
Spipo19G0030800, Spipo17G0006800, Spipo11G0010100, Spipo9G0022900, Spipo7G0055700, Spipo2G0107600, Spipo2G0059600, Spipo30G0005100

MapMan bin: Multi-process regulation > phosphatidylinositol and inositol phosphate system > biosynthesis
Identifier: 27.5.1
Parent bin: Multi-process regulation > phosphatidylinositol and inositol phosphate system
Child terms with annotated genes: Multi-process regulation > phosphatidylinositol and inositol phosphate system > biosynthesis > phosphatidylinositol synthase (PIS) (2); Multi-process regulation > phosphatidylinositol and inositol phosphate system > biosynthesis > lyso-phosphatidylinositol acyltransferase (LPIAT) (1); Multi-process regulation > phosphatidylinositol and inositol phosphate system > biosynthesis > myo-inositol-1-phosphate synthase (MIPS) (2); Multi-process regulation > phosphatidylinositol and inositol phosphate system > biosynthesis > phosphatidylinositol kinase activities (19); Multi-process regulation > phosphatidylinositol and inositol phosphate system > biosynthesis > inositol phosphate kinase activities (8)
